Organism: Enterococcus termitis. Proteins placed by automatic annotation (unreviewed entries).

Member: thymidylate synthase (EC 2.1.1.45). Genes: thyA (BCR25_13070, A0A1E5G6K2)
  dUMP + (6R)-5,10-methylene-5,6,7,8-tetrahydrofolate = 7,8-dihydrofolate + dTMP [RHEA:12104]

Pathway: dTTP biosynthesis (pyrimidine metabolism) in Enterococcus termitis.
